Pathway: Polyketide sugar unit biosynthesis - Deinococcus deserti
KEGG pathway ddr00523
Organism: Deinococcus deserti (Prokaryotes > Bacteria > Deinococcota > Deinococcus)
Projected from a reference pathway through KEGG orthologs, so not all of it need apply to this organism.
Class: Metabolism > Metabolism of terpenoids and polyketides

## dTDP-L-Rha biosynthesis, Glc-1P => dTDP-L-Rha (module M00793, complete in this genome)
1. D-Glucose 1-phosphate => dTDP-glucose. dTTP + D-Glucose 1-phosphate <=> Diphosphate + dTDP-glucose (R02328, EC 2.7.7.24). Catalysed by glucose-1-phosphate thymidylyltransferase: Deide_19230, rmlA (Deide_20316), Deide_2p00200.
2. dTDP-glucose => dTDP-4-oxo-6-deoxy-D-glucose. dTDP-glucose <=> dTDP-4-oxo-6-deoxy-D-glucose + H2O (R06513, EC 4.2.1.46). Catalysed by dTDP-glucose 4,6-dehydratase: Deide_20317.
3. dTDP-4-oxo-6-deoxy-D-glucose <=> dTDP-4-dehydro-beta-L-rhamnose (R06514, EC 5.1.3.13). Catalysed by dTDP-4-dehydrorhamnose 3,5-epimerase: Deide_20315.
4. dTDP-4-dehydro-beta-L-rhamnose => dTDP-L-rhamnose. dTDP-L-rhamnose + NADP+ <=> dTDP-4-dehydro-beta-L-rhamnose + NADPH + H+ (R02777, EC 1.1.1.133). Catalysed by dTDP-4-dehydrorhamnose reductase: Deide_20253.

## Compounds on the reference map, across all species
D-Glucose 1-phosphate; dTDP-4-dehydro-beta-L-rhamnose; dTDP-glucose; dTDP-6-deoxy-beta-L-talose; dTDP-L-rhamnose; dTDP-4-amino-4,6-dideoxy-D-glucose; dTDP-D-glucuronate; dTDP-3,4-dioxo-2,6-dideoxy-D-glucose; dTDP-D-fucose; dTDP-4-dimethylamino-4,6-dideoxy-5-C-methyl-D-allose; dTDP-4-oxo-5-C-methyl-L-rhamnose; dTDP-4-amino-4,6-dideoxy-5-C-methyl-D-allose; dTDP-4-oxo-6-deoxy-D-glucose; dTDP-3-oxo-6-deoxy-D-glucose; dTDP-3-oxo-4,6-dideoxy-D-glucose; dTDP-3-amino-3,4,6-trideoxy-D-glucose; dTDP-D-desosamine; dTDP-6-deoxy-D-allose; dTDP-3-methyl-4-oxo-2,6-dideoxy-L-allose; dTDP-L-mycarose; Maltol; dTDP-L-megosamine; dTDP-L-olivose; dTDP-L-oleandrose; dTDP-4-oxo-2,6-dideoxy-D-glucose; dTDP-3-amino-3,6-dideoxy-D-glucose; dTDP-4-oxo-6-deoxy-D-allose; dTDP-4-oxo-2,6-dideoxy-L-mannose; dTDP-4-oxo-2,6-dideoxy-D-allose; dTDP-D-mycaminose; dTDP-3-amino-2,3,6-trideoxy-4-keto-D-glucose; dTDP-5-dimethyl-L-lyxose; dTDP-3-oxo-2,6-dideoxy-D-glucose; dTDP-2,6-dideoxy-D-kanosamine; dTDP-D-angolosamine; dTDP-4-oxo-2,3,6-trideoxy-D-glucose; dTDP-4-amino-2,3,4,6-tetradeoxy-D-glucose; dTDP-D-forosamine; dTDP-3-methyl-4-oxo-2,6-dideoxy-D-glucose; dTDP-3-amino-3,6-dideoxy-alpha-D-galactopyranose; dTDP-3-dimethylamino-3,6-dideoxy-alpha-D-galactopyranose; dTDP-3-dehydro-6-deoxy-alpha-D-galactopyranose; dTDP-3-acetamido-3,6-dideoxy-alpha-D-galactopyranose; dTDP-alpha-D-fucofuranose; dTDP-3-O-methyl-4-oxo-2,6-dideoxy-L-mannose; dTDP-3-N,N-dimethylamino-2,3,6-trideoxy-4-keto-D-glucose; dTDP-3-N,N-dimethylamino-4-oxo-2,3,6-trideoxy-L-allose; dTDP-4-hydroxyamino-4,6-dideoxy-alpha-D-glucose; dTDP-4-deoxy-4-thio-alpha-D-digitoxose; dTDP-3-O-methyl-beta-L-rhamnose; dTDP-4-oxo-alpha-D-xylose; dTDP-4-oxo-2-deoxy-alpha-D-pentos-2-ene; dTDP-4-oxo-2-deoxy-beta-L-xylose; dTDP-4-amino-2,4-dideoxy-beta-L-xylose; dTDP-4-methylamino-2,4-dideoxy-beta-L-xylose; dTDP-4-ethylamino-3-O-methyl-2,4-dideoxy-L-threo-pentopyranose; dTDP-3-methyl-4-oxo-alpha-D-ribopyranose; dTDP-madurosamine

## Modules complete in this genome
- dTDP-L-Rha biosynthesis, Glc-1P => dTDP-L-Rha (M00793)

## Related pathways
- Novobiocin biosynthesis; Amino sugar and nucleotide sugar metabolism; Streptomycin biosynthesis
